# ADP-L-glycero-beta-D-manno-heptose Biosynthesis (SMP0489228)

Organism: Plesiomonas shigelloides 302-73
Category: Metabolite Pathway / Metabolic
Propagated by homology from SMP0002107

## Description
ADP-L-glycero-β-D-manno-heptose is a precursor for the inner core lipopolysaccharide (LPS), which is the outer membrane of Gram-negative bacteria. LPS is consisted of lipid A, a core oligosaccharide, and an O-specific polysaccharide (O antigen). This biosynthesis pathway starts with catalyzation of D-sedoheptulose 7-phosphate that produced from pentose phosphate pathway to form D-glycero-D-manno-heptose 7-phosphate by lysophospholipid acyltransferase. D-glycero-D-manno-heptose 7-phosphate later undergoes catalyze to form D-glycero-β-D-manno-heptose 1,7-bisphosphate by fused heptose 7-phosphate kinase (also known as heptose 1-phosphate adenyltransferase) that powered by ATP. D-glycero-β-D-manno-heptose 1,7-bisphosphate will go through hydrolysis by D,D-heptose 1,7-bisphosphate phosphatase to form D-glycero-β-D-manno-heptose 1-phosphate and a phosphate. D-glycero-β-D-manno-heptose 1-phosphate will form ADP-D-Glycero-D-manno-heptose and diphosphate, and eventually ADP-D-Glycero-D-manno-heptose will be biotransformed to ADP-L-glycero-β-D-manno-heptose as the end product of this pathway by ADP-L-glycero-D-mannoheptose-6-epimerase.

## Proteins
1-acyl-sn-glycerol-3-phosphate acyltransferase; Phosphofructokinase; D,D-heptose 1,7-bisphosphate phosphatase

## Genes in the diagram
PLESHI_04535, PLESHI_09419, PLESHI_14528, PLESHI_12605

## Compounds and other labels in the diagram
Adenosine diphosphate; Adenosine triphosphate; ADP-D-Glycero-D-manno-heptose; ADP-L-glycero-β-D-manno-heptose; D-glycero-D-manno-heptose 7-phosphate; D-glycero-β-D-manno-heptose 1,7-bisphosphate; D-glycero-β-D-manno-heptose 1-phosphate; D-Sedoheptulose 7-phosphate; diphosphate; Hydrogen Ion; Lipopolysaccharide; Phosphate; Protein; Water

## Reactions among these elements
1. D-glycero-β-D-manno-heptose 1,7-bisphosphate + Water => D-glycero-β-D-manno-heptose 1-phosphate + Phosphate; catalysed by D,D-heptose 1,7-bisphosphate phosphatase